EMBL GEMs Kosmotoga pacifica SLHLJ1: Pyruvate metabolism
Organism: Kosmotoga pacifica SLHLJ1
7 reactions and 9 genes.
The model file names no subsystems; reactions are grouped by the subsystem or pathway that their identifiers have in BiGG, VMH, KEGG or MetaCyc, so a group may be only a fragment of its pathway.

1. Acetaldehyde dehydrogenase (acetylating) (ACALD), EC 1.2.1.10
   Acetaldehyde + CoA + NAD+ <=> Acetyl-CoA + H+ + NADH  (cytosol)
   Genes: WP_047753884.1 and WP_047754141.1

2. Phosphotransacetylase (PTAr), EC 2.3.1.8
   Acetyl-CoA + Phosphate <=> Acetyl phosphate + CoA  (cytosol)
   Genes: WP_047755294.1

3. Acetate kinase (ACKr), EC 2.7.2.15
   Acetate + ATP <=> Acetyl phosphate + ADP  (cytosol)
   Genes: WP_047754074.1

4. Lactate racemase (LacR), EC 5.1.2.1
   L-Lactate <=> D-Lactate  (cytosol)
   Genes: WP_047754559.1

5. D-Lactaldehyde NAD+ oxidoreductase (glutathione-formylating) (LALDO)
   Reduced glutathione + D-Lactaldehyde + NAD+ <=> H+ + (R)-S-Lactoylglutathione + NADH  (cytosol)

6. Sodium transport out via ABC system (NAabcO), EC 3.6.3.15, 3.6.3.7
   ATP [cytosol] + H2O [cytosol] + Sodium [cytosol] => ADP [cytosol] + H+ [cytosol] + Phosphate [cytosol] + Sodium [extracellular space]
   Genes: WP_047754201.1 and WP_047755408.1

7. Oxaloacetate decarboxylase (OAADC), EC 4.1.1.3
   H+ + Oxaloacetate => CO2 + Pyruvate  (cytosol)
   Genes: WP_047754011.1 and WP_047754215.1